Organism: Asparagus officinalis
Source: MapMan bin assignment (PLAZA 5.0)

Succinate formation (1):
evm.TU.AsparagusV1_06.148.V1.1

Formation (2):
evm.TU.AsparagusV1_08.484.V1.1, evm.TU.AsparagusV1_Unassigned.248.V1.1

MapMan bin: Amino acid metabolism > degradation > gamma-aminobutyrate (GABA)
Identifier: 4.2.2
Parent bin: Amino acid metabolism > degradation
Child terms with annotated genes: Amino acid metabolism > degradation > gamma-aminobutyrate (GABA) > succinate formation (1); Amino acid metabolism > degradation > gamma-aminobutyrate (GABA) > gamma-hydroxybutyrate formation (2)
